Pathway: Gastric acid secretion - Ursus maritimus (polar bear)
KEGG pathway umr04971
Organism: Ursus maritimus (polar bear) (Eukaryotes > Animals > Mammals > Carnivora)
Projected from a reference pathway through KEGG orthologs, so not all of it need apply to this organism.
Class: Organismal Systems > Digestive system

[Interactions and regulation (reference wiring, genes placed by orthology)]
  Acetylcholine activates CHRM3.
  CHRM3 activates GNAQ.
  GNAQ activates PLCB1 group (PLCB1, PLCB4, PLCB3, 103673552 [PLCB], 121099746 [PLCB]).
  PLCB1 group activates D-myo-Inositol 1,4,5-trisphosphate.
  D-myo-Inositol 1,4,5-trisphosphate activates ITPR1/ITPR2/ITPR3.
  Diacylglycerol activates PLCB1 group and PRKCA/PRKCB/PRKCG.
  PRKCA/PRKCB/PRKCG activates EZR by phosphorylation.
  EZR binds ACTG1/ACTB.
  GAST activates CCKBR.
  CCKBR activates GNAQ.
  Calcium cation activates CALM3 group (CALM3, CALM1, CALM2, CALML3, CALML4, CALML6, 103676238 [CALM]).
  CALM3 group activates CAMK2D group (CAMK2D, CAMK2A, CAMK2G, CAMK2B) and MYLK4 group (MYLK4, MYLK3, MYLK2, MYLK).
  SST activates SSTR2.
  SSTR2 activates GNAI1/GNAI2/GNAI3.
  GNAI1/GNAI2/GNAI3 inhibits ADCY1 group (ADCY1, ADCY2, ADCY3, ADCY4, ADCY5, ADCY6, ADCY7, ADCY8, ADCY9).
  ADCY1 group activates 3',5'-Cyclic AMP.
  3',5'-Cyclic AMP activates PRKACB/PRKACA.
  3',5'-Cyclic AMP indirectly activates KCNE2/KCNQ1 and KCNJ1 group (KCNJ1, KCNJ2, KCNJ10, KCNJ15, KCNJ16).
  PRKACB/PRKACA activates EZR by phosphorylation.
  Histamine activates HRH2.
  HRH2 activates 103670935 [GNAS]/103670936 [GNAS].
  103670935 [GNAS]/103670936 [GNAS] activates ADCY1 group.

[Genes]
  MYLK4 (103665161): myosin light chain kinase family member 4 [K00907; EC 2.7.11.18]
  MYLK3 (103673818): myosin light chain kinase 3 [K00907; EC 2.7.11.18]
  MYLK2 (103674343): myosin light chain kinase 2, skeletal/cardiac muscle [K00907; EC 2.7.11.18]
  MYLK (103678824): myosin light chain kinase, smooth muscle [K00907; EC 2.7.11.18]
  ATP1A1 (103669413): sodium/potassium-transporting ATPase subunit alpha-1 [K01539; EC 7.2.2.13]
  103672049: sodium/potassium-transporting ATPase subunit alpha-4 [K01539; EC 7.2.2.13]
  ATP1A2 (103672113): sodium/potassium-transporting ATPase subunit alpha-2 [K01539; EC 7.2.2.13]
  ATP1A3 (103680185): sodium/potassium-transporting ATPase subunit alpha-3 [K01539; EC 7.2.2.13]
  ATP1B2 (103660367): sodium/potassium-transporting ATPase subunit beta-2 [K01540]
  ATP1B1 (103669178): sodium/potassium-transporting ATPase subunit beta-1 [K01540]
  ATP1B3 (103678432): sodium/potassium-transporting ATPase subunit beta-3 isoform X1 [K01540]
  ATP1B4 (103680217): protein ATP1B4 [K01540]
  ATP4A (103682508): potassium-transporting ATPase alpha chain 1 [K01542; EC 7.2.2.19]
  ATP4B (103657517): potassium-transporting ATPase subunit beta [K01543; EC 7.2.2.19]
  CALM3 (103657204): calmodulin-3 [K02183]
  CALM1 (103670304): calmodulin-1 isoform X1 [K02183]
  CALM2 (103671240): calmodulin-2 [K02183]
  103676238: calmodulin [K02183]
  CALML3 (103676239): calmodulin-like protein 3 [K02183]
  CALML4 (103679049): calmodulin-like protein 4 isoform X3 [K02183]
  CALML6 (103682041): calmodulin-like protein 6 [K02183]
  PRKCA (103665907): protein kinase C alpha type isoform X1 [K02677; EC 2.7.11.13]
  CHRM3 (103662000): muscarinic acetylcholine receptor M3 [K04131]
  HRH2 (103664466): histamine H2 receptor isoform X1 [K04150]
  CCKBR (103681439): gastrin/cholecystokinin type B receptor [K04195]
  SSTR2 (103665691): somatostatin receptor type 2 [K04218]
  PRKACB (103662972): cAMP-dependent protein kinase catalytic subunit beta isoform X1 [K04345; EC 2.7.11.11]
  PRKACA (103682183): cAMP-dependent protein kinase catalytic subunit alpha [K04345; EC 2.7.11.11]
  CAMK2D (103661761): calcium/calmodulin-dependent protein kinase type II subunit delta isoform X3 [K04515; EC 2.7.11.17]
  CAMK2A (103664598): calcium/calmodulin-dependent protein kinase type II subunit alpha [K04515; EC 2.7.11.17]
  CAMK2G (103668027): calcium/calmodulin-dependent protein kinase type II subunit gamma isoform X1 [K04515; EC 2.7.11.17]
  CAMK2B (103674683): calcium/calmodulin-dependent protein kinase type II subunit beta isoform X1 [K04515; EC 2.7.11.17]
  GNAI1 (103658775): guanine nucleotide-binding protein G(i) subunit alpha-1 [K04630]
  GNAI2 (103674803): guanine nucleotide-binding protein G(i) subunit alpha-2 [K04630]
  GNAI3 (103675000): guanine nucleotide-binding protein G(i) subunit alpha-3 [K04630]
  103670935: guanine nucleotide-binding protein G(s) subunit alpha [K04632]
  103670936: guanine nucleotide-binding protein G(s) subunit alpha [K04632]
  GNAQ (103663281): guanine nucleotide-binding protein G(q) subunit alpha [K04634]
  KCNE2 (103673127): potassium voltage-gated channel Isk-related subfamily E member 2 [K04896]
  KCNK2 (103672450): potassium channel subfamily K member 2 [K04913]
  KCNK10 (103673934): potassium channel subfamily K member 10 [K04920]
  KCNQ1 (103671125): potassium voltage-gated channel subfamily KQT member 1 [K04926]
  ITPR1 (103669597): inositol 1,4,5-trisphosphate receptor type 1 [K04958]
  ITPR2 (103665275): inositol 1,4,5-trisphosphate receptor type 2 [K04959]
  ITPR3 (103665553): inositol 1,4,5-trisphosphate receptor type 3 [K04960]
  KCNJ1 (103660667): ATP-sensitive inward rectifier potassium channel 1 [K04995]
  KCNJ2 (103665689): inward rectifier potassium channel 2 [K04996]
  KCNJ10 (103672051): ATP-sensitive inward rectifier potassium channel 10 [K05003]
  KCNJ15 (103673161): potassium inwardly-rectifying channel subfamily J member 15 [K05008]
  KCNJ16 (103665688): potassium inwardly-rectifying channel subfamily J member 16 [K05009]
  CFTR (103676590): cystic fibrosis transmembrane conductance regulator [K05031; EC 5.6.1.6]
  SST (103676039): somatostatin [K05237]
  ACTG1 (103665813): actin, cytoplasmic 2 [K05692]
  ACTB (103670086): actin, cytoplasmic 1 [K05692]
  SLC9A1 (103666507): sodium/hydrogen exchanger 1 [K05742]
  103673552: 1-phosphatidylinositol 4,5-bisphosphate phosphodiesterase beta-2 [K05858; EC 3.1.4.11]
  PLCB1 (103674425): 1-phosphatidylinositol 4,5-bisphosphate phosphodiesterase beta-1 isoform X1 [K05858; EC 3.1.4.11]
  PLCB4 (103674426): 1-phosphatidylinositol 4,5-bisphosphate phosphodiesterase beta-4 [K05858; EC 3.1.4.11]
  PLCB3 (103679549): 1-phosphatidylinositol 4,5-bisphosphate phosphodiesterase beta-3 [K05858; EC 3.1.4.11]
  121099746: 1-phosphatidylinositol 4,5-bisphosphate phosphodiesterase beta-2 isoform X1 [K05858; EC 3.1.4.11]
  EZR (103660847): ezrin isoform X2 [K08007]
  ADCY1 (103674675): adenylate cyclase type 1 [K08041; EC 4.6.1.1]
  ADCY2 (103679250): adenylate cyclase type 2 [K08042; EC 4.6.1.1]
  ADCY3 (103671685): adenylate cyclase type 3 [K08043; EC 4.6.1.1]
  ADCY4 (103679331): adenylate cyclase type 4 isoform X2 [K08044; EC 4.6.1.1]
  ADCY5 (103678826): adenylate cyclase type 5 [K08045; EC 4.6.1.1]
  ADCY6 (103675618): adenylate cyclase type 6 [K08046; EC 4.6.1.1]
  ADCY7 (103673916): adenylate cyclase type 7 isoform X1 [K08047; EC 4.6.1.1]
  ADCY8 (103661704): adenylate cyclase type 8 [K08048; EC 4.6.1.1]
  ADCY9 (103668547): adenylate cyclase type 9 [K08049; EC 4.6.1.1]
  GAST (103672556): gastrin [K13768]
  SLC4A2 (103660994): anion exchange protein 2 isoform X1 [K13855]
  SLC9A4 (103670634): sodium/hydrogen exchanger 4 [K13961]
  SLC26A7 (103661422): anion exchange transporter [K13962]
  CA2 (103661462): carbonic anhydrase 2 isoform X1 [K18245; EC 4.2.1.1]
  PRKCB (103668895): LOW QUALITY PROTEIN: protein kinase C beta type [K19662; EC 2.7.11.13]
  PRKCG (103672914): protein kinase C gamma type [K19663; EC 2.7.11.13]
